AGORA2 Treponema denticola AL 2: Transport, periplasmatic (part 1 of 2)
Organism: Treponema denticola AL 2
272 reactions.

reaction | equation | compartment | EC | gene rule | PMID
meso-2,6-Diaminoheptanedioate diffusion extracellular to periplasm | meso-2,6-Diaminoheptanedioate [extracellular space] <=> meso-2,6-Diaminoheptanedioate [periplasm] | several | - | - | -
M-diaminopimelic acid ABC transport, periplasmatic | meso-2,6-Diaminoheptanedioate [periplasm] + ATP [cytosol] + H2O [cytosol] => meso-2,6-Diaminoheptanedioate [cytosol] + ADP [cytosol] + H+ [cytosol] + phosphate [cytosol] | several | - | - | -
2-Demethylmenaquinone 8 diffusion extracellular to periplasm | 2-Demethylmenaquinone 8 [extracellular space] <=> 2-Demethylmenaquinone 8 [periplasm] | several | - | - | -
2-Demethylmenaquinone 8 uptake via ABC transporter, periplasmatic | 2-Demethylmenaquinone 8 [periplasm] + ATP [cytosol] + H2O [cytosol] => 2-Demethylmenaquinone 8 [cytosol] + ADP [cytosol] + H+ [cytosol] + phosphate [cytosol] | several | - | - | -
4-hydroxybenzoate diffusion extracellular to periplasm | 4-hydroxybenzoate [extracellular space] <=> 4-hydroxybenzoate [periplasm] | several | - | - | -
4-Hydroxybenzoate transport via proton symport, periplasmatic | 4-hydroxybenzoate [periplasm] + H+ [periplasm] <=> 4-hydroxybenzoate [cytosol] + H+ [cytosol] | several | - | - | -
acetaldehyde diffusion extracellular to periplasm | Acetaldehyde [extracellular space] <=> Acetaldehyde [periplasm] | several | - | - | -
Acetaldehyde Reversible Transport, periplasmatic | Acetaldehyde [periplasm] <=> Acetaldehyde [cytosol] | several | - | - | -
N-acetyl-D-glucosamine diffusion extracellular to periplasm | N-acetyl-D-glucosamine [extracellular space] <=> N-acetyl-D-glucosamine [periplasm] | several | - | - | -
N-Acetyl-D-glucosamine transport via PEP:Pyr PTS, periplasmatic | N-acetyl-D-glucosamine [periplasm] + Phosphoenolpyruvate [cytosol] => N-acetyl-D-glucosamine 6-phosphate(2-) [cytosol] + Pyruvate [cytosol] | several | - | - | -
Transport of Pyruvate Reversible via Proton Symport, periplasmatic | H+ [periplasm] + Pyruvate [periplasm] <=> H+ [cytosol] + Pyruvate [cytosol] | several | - | - | -
acetate diffusion extracellular to periplasm | Acetate [extracellular space] <=> Acetate [periplasm] | several | - | - | -
acetate transporter, periplasmatic | Acetate [periplasm] <=> Acetate [cytosol] | several | - | - | -
Adenine diffusion extracellular to periplasm | Adenine [extracellular space] <=> Adenine [periplasm] | several | - | - | -
Adenosine diffusion extracellular to periplasm | Adenosine [extracellular space] <=> Adenosine [periplasm] | several | - | - | -
Adenosine Transport Cnt3, periplasmatic | Adenosine [periplasm] + H+ [periplasm] <=> Adenosine [cytosol] + H+ [cytosol] | several | - | - | -
Adenosylcobalamin diffusion extracellular to periplasm | Adenosylcobalamin [extracellular space] <=> Adenosylcobalamin [periplasm] | several | - | - | -
Adenosylcobalamin transport via ABC system, periplasmatic | Adenosylcobalamin [periplasm] + ATP [cytosol] + H2O [cytosol] => Adenosylcobalamin [cytosol] + ADP [cytosol] + H+ [cytosol] + phosphate [cytosol] | several | - | - | -
L-alanyl-L-aspartate diffusion extracellular to periplasm | L-alanyl-L-aspartate [extracellular space] <=> L-alanyl-L-aspartate [periplasm] | several | - | - | -
L-alanyl-L-aspartate transport via ABC system, periplasmatic | L-alanyl-L-aspartate [periplasm] + ATP [cytosol] + H2O [cytosol] => ADP [cytosol] + L-alanyl-L-aspartate [cytosol] + H+ [cytosol] + phosphate [cytosol] | several | - | - | -
L-alanyl-L-glutamine diffusion extracellular to periplasm | L-alanyl-L-glutamine [extracellular space] <=> L-alanyl-L-glutamine [periplasm] | several | - | - | -
L-alanyl-L-glutamine transport via ABC system, periplasmatic | L-alanyl-L-glutamine [periplasm] + ATP [cytosol] + H2O [cytosol] => ADP [cytosol] + L-alanyl-L-glutamine [cytosol] + H+ [cytosol] + phosphate [cytosol] | several | - | - | -
L-alanyl-L-glutamate diffusion extracellular to periplasm | L-alanyl-L-glutamate [extracellular space] <=> L-alanyl-L-glutamate [periplasm] | several | - | - | -
L-alanyl-L-glutamate transport via ABC system, periplasmatic | L-alanyl-L-glutamate [periplasm] + ATP [cytosol] + H2O [cytosol] => ADP [cytosol] + L-alanyl-L-glutamate [cytosol] + H+ [cytosol] + phosphate [cytosol] | several | - | - | -
L-alanylglycine diffusion extracellular to periplasm | L-alanylglycine [extracellular space] <=> L-alanylglycine [periplasm] | several | - | - | -
L-alanylglycine transport via ABC system, periplasmatic | L-alanylglycine [periplasm] + ATP [cytosol] + H2O [cytosol] => ADP [cytosol] + L-alanylglycine [cytosol] + H+ [cytosol] + phosphate [cytosol] | several | - | - | -
L-alanyl-L-histidine diffusion extracellular to periplasm | L-alanyl-L-histidine [extracellular space] <=> L-alanyl-L-histidine [periplasm] | several | - | - | -
L-alanyl-L-histidine transport via ABC system, periplasmatic | L-alanyl-L-histidine [periplasm] + ATP [cytosol] + H2O [cytosol] => ADP [cytosol] + L-alanyl-L-histidine [cytosol] + H+ [cytosol] + phosphate [cytosol] | several | - | - | -
L-alanyl-L-leucine diffusion extracellular to periplasm | L-alanyl-L-leucine [extracellular space] <=> L-alanyl-L-leucine [periplasm] | several | - | - | -
L-alanyl-L-leucine transport via ABC system, periplasmatic | L-alanyl-L-leucine [periplasm] + ATP [cytosol] + H2O [cytosol] => ADP [cytosol] + L-alanyl-L-leucine [cytosol] + H+ [cytosol] + phosphate [cytosol] | several | - | - | -
L-alanyl-L-threonine diffusion extracellular to periplasm | L-alanyl-L-threonine [extracellular space] <=> L-alanyl-L-threonine [periplasm] | several | - | - | -
L-alanyl-L-threonine transport via ABC system, periplasmatic | L-alanyl-L-threonine [periplasm] + ATP [cytosol] + H2O [cytosol] => ADP [cytosol] + L-alanyl-L-threonine [cytosol] + H+ [cytosol] + phosphate [cytosol] | several | - | - | -
L-alanine diffusion extracellular to periplasm | L-alanine [extracellular space] <=> L-alanine [periplasm] | several | - | - | -
L-Alanine Reversible Transport via Proton Symport, periplasmatic | L-alanine [periplasm] + H+ [periplasm] <=> L-alanine [cytosol] + H+ [cytosol] | several | - | - | -
D-Arabinose diffusion extracellular to periplasm | D-Arabinose [extracellular space] <=> D-Arabinose [periplasm] | several | - | - | -
Arbutin diffusion extracellular to periplasm | Arbutin [extracellular space] <=> Arbutin [periplasm] | several | - | - | -
arbutin transport via PEP:Pyr PTS, periplasmatic | Arbutin [periplasm] + Phosphoenolpyruvate [cytosol] => Arbutin 6-phosphate [cytosol] + Pyruvate [cytosol] | several | - | - | -
L-arginine diffusion extracellular to periplasm | L-arginine [extracellular space] <=> L-arginine [periplasm] | several | - | - | -
L-arganine reversible transport via proton symport, periplasmatic | L-arginine [periplasm] + H+ [periplasm] <=> L-arginine [cytosol] + H+ [cytosol] | several | - | - | -
Arsenobetaine diffusion extracellular to periplasm | Arsenobetaine [extracellular space] <=> Arsenobetaine [periplasm] | several | - | - | -
arsenobetaine transport in via proton symport, periplasmatic | Arsenobetaine [periplasm] + H+ [periplasm] <=> Arsenobetaine [cytosol] + H+ [cytosol] | several | - | - | -
L-asparagine diffusion extracellular to periplasm | L-asparagine [extracellular space] <=> L-asparagine [periplasm] | several | - | - | -
L-asparagine reversible transport via proton symport, periplasmatic | L-asparagine [periplasm] + H+ [periplasm] <=> L-asparagine [cytosol] + H+ [cytosol] | several | - | - | -
arsenite diffusion extracellular to periplasm | arsenite [extracellular space] <=> arsenite [periplasm] | several | - | - | -
arsenite transport via diffusion, periplasmatic | arsenite [periplasm] <=> arsenite [cytosol] | several | - | - | -
arsenate diffusion extracellular to periplasm | arsenate [extracellular space] <=> arsenate [periplasm] | several | - | - | -
Arsenate transport via permease, periplasmatic | arsenate [periplasm] <=> arsenate [cytosol] | several | - | - | -
Biotin diffusion extracellular to periplasm | Biotin [extracellular space] <=> Biotin [periplasm] | several | - | - | -
Biotin transport via ABC system, periplasmatic | ATP [cytosol] + Biotin [periplasm] + H2O [cytosol] => ADP [cytosol] + Biotin [cytosol] + H+ [cytosol] + phosphate [cytosol] | several | - | - | -
butyrate diffusion extracellular to periplasm | Butyrate [extracellular space] <=> Butyrate [periplasm] | several | - | - | -
Butyrate Transport via Proton Symport, Reversible, periplasmatic | Butyrate [periplasm] + H+ [periplasm] <=> Butyrate [cytosol] + H+ [cytosol] | several | - | - | -
calcium(2+) diffusion extracellular to periplasm | calcium(2+) [extracellular space] <=> calcium(2+) [periplasm] | several | 3.6.3.8 | - | -
Calcium transport via proton antiport, irreversible, periplasmatic | calcium(2+) [periplasm] + H+ [cytosol] => calcium(2+) [cytosol] + H+ [periplasm] | several | - | - | -
Cob(I)alamin diffusion extracellular to periplasm | Cob(I)alamin [extracellular space] <=> Cob(I)alamin [periplasm] | several | - | - | -
Cob(1)alamin transport via ABC system, periplasmatic | ATP [cytosol] + Cob(I)alamin [periplasm] + H2O [cytosol] => ADP [cytosol] + Cob(I)alamin [cytosol] + H+ [cytosol] + phosphate [cytosol] | several | 3.6.3.33 | - | -
Cob(II)alamin diffusion extracellular to periplasm | Cob(II)alamin [extracellular space] <=> Cob(II)alamin [periplasm] | several | - | - | -
Cob(II)alamin transport via ABC system, periplasmatic | ATP [cytosol] + Cob(II)alamin [periplasm] + H2O [cytosol] => ADP [cytosol] + Cob(II)alamin [cytosol] + H+ [cytosol] + phosphate [cytosol] | several | - | - | -
cadmium transport out via ABC system, periplasmatic | ATP [cytosol] + Cadmium [cytosol] + H2O [cytosol] => ADP [cytosol] + Cadmium [periplasm] + H+ [cytosol] + phosphate [cytosol] | several | - | - | -
Cadmium diffusion extracellular to periplasm | Cadmium [extracellular space] <=> Cadmium [periplasm] | several | - | - | -
L-cysteinylglycine diffusion extracellular to periplasm | L-cysteinylglycine [extracellular space] <=> L-cysteinylglycine [periplasm] | several | - | - | -
L-cysteinylglycine transport via ABC system, periplasmatic | ATP [cytosol] + L-cysteinylglycine [periplasm] + H2O [cytosol] => ADP [cytosol] + L-cysteinylglycine [cytosol] + H+ [cytosol] + phosphate [cytosol] | several | - | - | -
Cholesterol uptake (extracellular), periplasmatic | cholesterol [periplasm] => cholesterol [cytosol] | several | - | - | -
Citrate diffusion extracellular to periplasm | Citrate [extracellular space] <=> Citrate [periplasm] | several | - | - | -
Active Transport, periplasmatic | Citrate [periplasm] + H+ [periplasm] <=> Citrate [cytosol] + H+ [cytosol] | several | - | - | -
Chloride diffusion extracellular to periplasm | Chloride [extracellular space] <=> Chloride [periplasm] | several | - | - | -
Major Facilitator(MFS) TCDB:2.A.1.14.6, periplasmatic | Chloride [periplasm] <=> Chloride [cytosol] | several | - | - | -
carbon dioxide diffusion extracellular to periplasm | CO2 [extracellular space] <=> CO2 [periplasm] | several | - | - | -
CO2 Transporter via Diffusion, periplasmatic | CO2 [periplasm] <=> CO2 [cytosol] | several | - | - | -
Co2+ diffusion extracellular to periplasm | Co2+ [extracellular space] <=> Co2+ [periplasm] | several | - | - | -
cobalt transport in/out via permease (no H+), periplasmatic | Co2+ [cytosol] <=> Co2+ [periplasm] | several | - | - | -
chromate transport out via proton antiport, periplasmatic | chromate [cytosol] + H+ [periplasm] <=> chromate [periplasm] + H+ [cytosol] | several | - | - | -
chromate diffusion extracellular to periplasm | chromate [extracellular space] <=> chromate [periplasm] | several | - | - | -
Cu2+ diffusion extracellular to periplasm | Cu2+ [extracellular space] <=> Cu2+ [periplasm] | several | - | - | -
Copper transport via ABC system, periplasmatic | ATP [cytosol] + Cu2+ [periplasm] + H2O [cytosol] => ADP [cytosol] + Cu2+ [cytosol] + H+ [cytosol] + phosphate [cytosol] | several | - | - | -
Copper export via ATPase, periplasmatic | ATP [cytosol] + Cu2+ [cytosol] + H2O [cytosol] => ADP [cytosol] + Cu2+ [periplasm] + H+ [cytosol] + phosphate [cytosol] | several | - | - | -
L-cysteine diffusion extracellular to periplasm | L-cysteine [extracellular space] <=> L-cysteine [periplasm] | several | - | - | -
L-cysteine reversible transport via proton symport, periplasmatic | L-cysteine [periplasm] + H+ [periplasm] <=> L-cysteine [cytosol] + H+ [cytosol] | several | - | - | -
2-deoxy-D-ribose diffusion extracellular to periplasm | 2-deoxy-D-ribose [extracellular space] <=> 2-deoxy-D-ribose [periplasm] | several | - | - | -
Deoxyribose transport via ABC system, periplasmatic | ATP [cytosol] + 2-deoxy-D-ribose [periplasm] + H2O [cytosol] => ADP [cytosol] + 2-deoxy-D-ribose [cytosol] + H+ [cytosol] + phosphate [cytosol] | several | - | - | -
ethanol diffusion extracellular to periplasm | Ethanol [extracellular space] <=> Ethanol [periplasm] | several | - | - | -
ethanol reversible transport via proton symport, periplasmatic | Ethanol [periplasm] + H+ [periplasm] <=> Ethanol [cytosol] + H+ [cytosol] | several | - | - | -
Fe2+ diffusion extracellular to periplasm | Fe2+ [extracellular space] <=> Fe2+ [periplasm] | several | - | - | -
iron (II) transport via ABC system, periplasmatic | ATP [cytosol] + Fe2+ [periplasm] + H2O [cytosol] => ADP [cytosol] + Fe2+ [cytosol] + H+ [cytosol] + phosphate [cytosol] | several | - | - | -
Fe3+ diffusion extracellular to periplasm | Fe3+ [extracellular space] <=> Fe3+ [periplasm] | several | - | - | -
iron (III) transport via ABC system, periplasmatic | ATP [cytosol] + Fe3+ [periplasm] + H2O [cytosol] => ADP [cytosol] + Fe3+ [cytosol] + H+ [cytosol] + phosphate [cytosol] | several | 3.6.3.30 | - | -
Folate diffusion extracellular to periplasm | Folate [extracellular space] <=> Folate [periplasm] | several | - | - | -
FOLt, periplasmatic | Folate [periplasm] + H+ [periplasm] <=> Folate [cytosol] + H+ [cytosol] | several | - | - | -
Formate diffusion extracellular to periplasm | Formate [extracellular space] <=> Formate [periplasm] | several | - | - | -
formate transport via diffusion, periplasmatic | Formate [periplasm] <=> Formate [cytosol] | several | - | - | -
D-Fructose diffusion extracellular to periplasm | D-Fructose [extracellular space] <=> D-Fructose [periplasm] | several | - | - | -
D-fructose transport via PEP:Pyr PTS, periplasmatic | D-Fructose [periplasm] + Phosphoenolpyruvate [cytosol] => D-Fructose 1-phosphate [cytosol] + Pyruvate [cytosol] | several | - | - | -
Fumarate diffusion extracellular to periplasm | Fumarate [extracellular space] <=> Fumarate [periplasm] | several | - | - | -
fumarate irreversible transport via symport, periplasmatic | Fumarate [periplasm] + H+ [periplasm] => Fumarate [cytosol] + H+ [cytosol] | several | - | - | -
galactitol diffusion extracellular to periplasm | galactitol [extracellular space] <=> galactitol [periplasm] | several | - | - | -
Galactitol transport via PEP:Pyr PTS, periplasmatic | galactitol [periplasm] + Phosphoenolpyruvate [cytosol] => Galactitol 1-phosphate [cytosol] + Pyruvate [cytosol] | several | - | - | -
D-Galactose diffusion extracellular to periplasm | D-Galactose [extracellular space] <=> D-Galactose [periplasm] | several | - | - | -
D-galactose transport via ABC system, periplasmatic | ATP [cytosol] + D-Galactose [periplasm] + H2O [cytosol] => ADP [cytosol] + D-Galactose [cytosol] + H+ [cytosol] + phosphate [cytosol] | several | 3.6.3.17 | - | -
D-Glucosamine diffusion extracellular to periplasm | D-Glucosamine [extracellular space] <=> D-Glucosamine [periplasm] | several | - | - | -
D-glucosamine transport via PEP:Pyr PTS, periplasmatic | D-Glucosamine [periplasm] + Phosphoenolpyruvate [cytosol] => D-Glucosamine 6-phosphate [cytosol] + Pyruvate [cytosol] | several | - | - | -
D-glucose diffusion extracellular to periplasm | D-glucose [extracellular space] <=> D-glucose [periplasm] | several | - | - | -
D-glucose transport via ABC system, periplasmatic | ATP [cytosol] + D-glucose [periplasm] + H2O [cytosol] => ADP [cytosol] + D-glucose [cytosol] + H+ [cytosol] + phosphate [cytosol] | several | 3.6.3.17 | - | -
D-glucose transport via PEP:Pyr PTS, periplasmatic | D-glucose [periplasm] + Phosphoenolpyruvate [cytosol] => D-Glucose 6-phosphate [cytosol] + Pyruvate [cytosol] | several | - | - | -
L-glutamine diffusion extracellular to periplasm | L-glutamine [extracellular space] <=> L-glutamine [periplasm] | several | - | - | -
L-glutamine reversible transport via proton symport, periplasmatic | L-glutamine [periplasm] + H+ [periplasm] <=> L-glutamine [cytosol] + H+ [cytosol] | several | - | - | -
Glutarate diffusion extracellular to periplasm | Glutarate [extracellular space] <=> Glutarate [periplasm] | several | - | - | -
Glutarate transport via proton symport, reversible, periplasmatic | Glutarate [periplasm] + H+ [periplasm] <=> Glutarate [cytosol] + H+ [cytosol] | several | - | - | -
L-glutamate diffusion extracellular to periplasm | L-glutamate [extracellular space] <=> L-glutamate [periplasm] | several | - | - | -
L-glutamate transport via proton symport, reversible, periplasmatic | L-glutamate [periplasm] + H+ [periplasm] <=> L-glutamate [cytosol] + H+ [cytosol] | several | - | - | -
Na+/glutamate symport (reversible), periplasmatic | L-glutamate [periplasm] + Sodium [periplasm] <=> L-glutamate [cytosol] + Sodium [cytosol] | several | - | - | -
Glycyl-L-asparagine diffusion extracellular to periplasm | Glycyl-L-asparagine [extracellular space] <=> Glycyl-L-asparagine [periplasm] | several | - | - | -
Glycyl-L-asparagine transport via ABC system, periplasmatic | ATP [cytosol] + Glycyl-L-asparagine [periplasm] + H2O [cytosol] => ADP [cytosol] + Glycyl-L-asparagine [cytosol] + H+ [cytosol] + phosphate [cytosol] | several | - | - | -
Glycyl-L-aspartate diffusion extracellular to periplasm | Glycyl-L-aspartate [extracellular space] <=> Glycyl-L-aspartate [periplasm] | several | - | - | -
Glycyl-L-aspartate transport via ABC system, periplasmatic | ATP [cytosol] + Glycyl-L-aspartate [periplasm] + H2O [cytosol] => ADP [cytosol] + Glycyl-L-aspartate [cytosol] + H+ [cytosol] + phosphate [cytosol] | several | - | - | -
glycine betaine diffusion extracellular to periplasm | glycine betaine [extracellular space] <=> glycine betaine [periplasm] | several | - | - | -
Glycine betaine transport via proton symport, reversible, periplasmatic | glycine betaine [periplasm] + H+ [periplasm] <=> glycine betaine [cytosol] + H+ [cytosol] | several | - | - | -
Glycerol 3-phosphate diffusion extracellular to periplasm | Glycerol 3-phosphate [extracellular space] <=> Glycerol 3-phosphate [periplasm] | several | - | - | -
sn-Glycerol 3-phosphate transport via ABC system, periplasmatic | ATP [cytosol] + Glycerol 3-phosphate [periplasm] + H2O [cytosol] => ADP [cytosol] + Glycerol 3-phosphate [cytosol] + H+ [cytosol] + phosphate [cytosol] | several | 3.6.3.20 | - | -
Gly-Cys diffusion extracellular to periplasm | Gly-Cys [extracellular space] <=> Gly-Cys [periplasm] | several | - | - | -
Gly-Cys ABC transporter, periplasmatic | ATP [cytosol] + Gly-Cys [periplasm] + H2O [cytosol] => ADP [cytosol] + Gly-Cys [cytosol] + H+ [cytosol] + phosphate [cytosol] | several | - | - | -
Glycyl-L-glutamine diffusion extracellular to periplasm | Glycyl-L-glutamine [extracellular space] <=> Glycyl-L-glutamine [periplasm] | several | - | - | -
Glycyl-L-glutamine transport via ABC system, periplasmatic | ATP [cytosol] + Glycyl-L-glutamine [periplasm] + H2O [cytosol] => ADP [cytosol] + Glycyl-L-glutamine [cytosol] + H+ [cytosol] + phosphate [cytosol] | several | - | - | -
Glycyl-L-glutamate diffusion extracellular to periplasm | Glycyl-L-glutamate [extracellular space] <=> Glycyl-L-glutamate [periplasm] | several | - | - | -
Glycyl-L-glutamate transport via ABC system, periplasmatic | ATP [cytosol] + Glycyl-L-glutamate [periplasm] + H2O [cytosol] => ADP [cytosol] + Glycyl-L-glutamate [cytosol] + H+ [cytosol] + phosphate [cytosol] | several | - | - | -
Glycylleucine diffusion extracellular to periplasm | Glycylleucine [extracellular space] <=> Glycylleucine [periplasm] | several | - | - | -
Transport of Glycylleucine by the Apical Pept1 Amino Acid Transporters, periplasmatic | Glycylleucine [periplasm] + H+ [periplasm] => Glycylleucine [cytosol] + H+ [cytosol] | several | - | - | -
Glycyl-L-methionine diffusion extracellular to periplasm | Glycyl-L-methionine [extracellular space] <=> Glycyl-L-methionine [periplasm] | several | - | - | -
Glycyl-L-methionine transport via ABC system, periplasmatic | ATP [cytosol] + Glycyl-L-methionine [periplasm] + H2O [cytosol] => ADP [cytosol] + Glycyl-L-methionine [cytosol] + H+ [cytosol] + phosphate [cytosol] | several | - | - | -
Glycylphenylalanine diffusion extracellular to periplasm | Glycylphenylalanine [extracellular space] <=> Glycylphenylalanine [periplasm] | several | - | - | -
Glycyl-L-phenylalanine transport via ABC system, periplasmatic | ATP [cytosol] + Glycylphenylalanine [periplasm] + H2O [cytosol] => ADP [cytosol] + Glycylphenylalanine [cytosol] + H+ [cytosol] + phosphate [cytosol] | several | - | - | -
Glycylproline diffusion extracellular to periplasm | Glycylproline [extracellular space] <=> Glycylproline [periplasm] | several | - | - | -
Glycyl-L-proline transport via ABC system, periplasmatic | ATP [cytosol] + Glycylproline [periplasm] + H2O [cytosol] => ADP [cytosol] + Glycylproline [cytosol] + H+ [cytosol] + phosphate [cytosol] | several | - | - | -
Glycyl-L-tyrosine diffusion extracellular to periplasm | Glycyl-L-tyrosine [extracellular space] <=> Glycyl-L-tyrosine [periplasm] | several | - | - | -